Organism: Oryza sativa ssp. japonica
Source: MapMan bin assignment (PLAZA 5.0)

Genes assigned to this bin (18):
LOC107275426, LOC107275516, LOC107275648, LOC107275671, LOC107275683, LOC107275723, LOC107275734, LOC107277873, LOC4324380, LOC4326898, LOC4333433, LOC4333434, LOC9268573, LOC9270376, LOC9270857, LOC9271001, Os05g0511800, Os11g0290600

MapMan bin: Protein homeostasis > proteolysis > protease inhibitor activities > Serpin protease inhibitor
Identifier: 19.4.6.1
Parent bin: Protein homeostasis > proteolysis > protease inhibitor activities
